Pantothenate/CoA biosynthesis in Enhydrobacter bin 2004

Genome GCF_030246845.1 (Alphaproteobacteria); 5 of 13 orthologous groups present.

- PanE, Ketopantoate reductase (COG1893; EC 1.1.1.169): OJF58_RS04805 (WP_300782065.1, 322 aa), OJF58_RS10180 (WP_300783980.1, 315 aa), OJF58_RS11920 (WP_300784539.1, 354 aa), OJF58_RS16150 (WP_300778739.1, 328 aa)
- PanC, Pantothenate synthetase (pantoate--beta-alanine ligase, AMP-forming) (COG0414; EC 6.3.2.1): OJF58_RS08765 (WP_300783573.1, 282 aa)
- CoaBC, Phosphopantothenoylcysteine synthetase (COG0452; EC 4.1.1.36;EC 6.3.2.5): OJF58_RS09325 (WP_300783739.1, 408 aa)
- CoaD, Phosphopantetheine adenylyltransferase (COG0669; EC 2.7.7.3): OJF58_RS19855 (WP_300779478.1, 168 aa)
- CoaE, Dephospho-CoA kinase (COG0237; EC 2.7.1.24): OJF58_RS09265 (WP_300783723.1, 220 aa)
Not found in this genome: PanB (COG0413), PanD (COG0853), GadA (COG0076), aPPS (COG1701), CoaA (COG1072), PanK (COG5146), PoK (COG1829), CAB4 (COG1019)
